MapMan bin: Protein translocation > chloroplast > inner envelope TIC translocation system > AAA-ATPase motor complex > FtsH12-FtsHi subcomplex > component FtsHi
Species: Amborella trichopoda
Database: MapMan bin assignment (PLAZA 5.0)
Identifier: 23.1.3.4.1.2
Parent bin: Protein translocation > chloroplast > inner envelope TIC translocation system > AAA-ATPase motor complex > FtsH12-FtsHi subcomplex

Genes assigned to this bin (3):
- ATR0705G164
- ATR0691G064
- ATR1136G075
